Clusters of the STRING functional association network
Organism: Candidozyma haemuli

Swr1 complex: CXQ85_001608, CXQ85_003624, CXQ85_002249, CXQ85_002801, CXQ85_004881
H4 histone acetyltransferase complex: CXQ85_001131, CXQ85_002047, CXQ85_000439, CXQ85_003804, CXQ85_003933
NuA3 histone acetyltransferase complex, and Bromo adjacent homology domain: CXQ85_003494, CXQ85_003547, CXQ85_002366, CXQ85_004652, CXQ85_003785
Ino80 complex, and Actin, conserved site: CXQ85_001179, CXQ85_001271, CXQ85_001347, CXQ85_003572, CXQ85_003590, CXQ85_002337, CXQ85_000559, CXQ85_000268, CXQ85_000694, CXQ85_000732, CXQ85_002476, CXQ85_005303
Ino80 complex, and Actin, conserved site: CXQ85_001271, CXQ85_001347, CXQ85_003590, CXQ85_002337, CXQ85_000559, CXQ85_000732, CXQ85_002476
RMTs methylate histone arginines, and Nucleosome disassembly: CXQ85_000992, CXQ85_003199, CXQ85_003507, CXQ85_003211, CXQ85_003381, CXQ85_002073, CXQ85_001972, CXQ85_002155, CXQ85_002203, CXQ85_004272, CXQ85_004407, CXQ85_002402, CXQ85_000543, CXQ85_004584, CXQ85_000873, CXQ85_005141, CXQ85_002844, CXQ85_002679, CXQ85_003837, CXQ85_002935, CXQ85_004082
RSC-type complex, and SWI/SNF complex: CXQ85_000992, CXQ85_003199, CXQ85_003507, CXQ85_003381, CXQ85_001972, CXQ85_002155, CXQ85_002203, CXQ85_004407, CXQ85_002402, CXQ85_000873, CXQ85_005141, CXQ85_002844, CXQ85_002679, CXQ85_002935, CXQ85_004082
RSC-type complex: CXQ85_003381, CXQ85_002155, CXQ85_004407, CXQ85_002402, CXQ85_005141
SWI/SNF complex: CXQ85_000992, CXQ85_003199, CXQ85_002203, CXQ85_000873, CXQ85_002844
Mixed, incl. Cis-regulatory region sequence-specific DNA binding, and Zinc finger, GATA-type: CXQ85_001034, CXQ85_000924, CXQ85_001173, CXQ85_001443, CXQ85_001462, CXQ85_003582, CXQ85_003615, CXQ85_001444, CXQ85_003626, CXQ85_003501, CXQ85_003332, CXQ85_001910, CXQ85_003495, CXQ85_002268, CXQ85_002218, CXQ85_001896, CXQ85_002322, CXQ85_002247, CXQ85_004310, CXQ85_004200, CXQ85_000251, CXQ85_000401, CXQ85_000581, CXQ85_000622, CXQ85_000393, CXQ85_000714, CXQ85_000790, CXQ85_004573, CXQ85_004653, CXQ85_000565, CXQ85_005204, CXQ85_005031, CXQ85_005043, CXQ85_002522, CXQ85_005164, CXQ85_004984, CXQ85_002807, CXQ85_004971, CXQ85_004981, CXQ85_005179, CXQ85_002709, CXQ85_002826, CXQ85_002587, CXQ85_002981, CXQ85_005060, CXQ85_002820, CXQ85_003845, CXQ85_003884, CXQ85_002757
Mixed, incl. Cis-regulatory region sequence-specific DNA binding, and Zinc finger, GATA-type: CXQ85_001034, CXQ85_000924, CXQ85_001173, CXQ85_001443, CXQ85_001462, CXQ85_003582, CXQ85_003615, CXQ85_003626, CXQ85_003501, CXQ85_003332, CXQ85_001910, CXQ85_003495, CXQ85_002268, CXQ85_002218, CXQ85_002322, CXQ85_002247, CXQ85_004310, CXQ85_004200, CXQ85_000251, CXQ85_000401, CXQ85_000581, CXQ85_000622, CXQ85_000393, CXQ85_004573, CXQ85_000565, CXQ85_005204, CXQ85_005031, CXQ85_005043, CXQ85_002522, CXQ85_005164, CXQ85_004984, CXQ85_002807, CXQ85_004971, CXQ85_004981, CXQ85_005179, CXQ85_002709, CXQ85_002826, CXQ85_002587, CXQ85_002981, CXQ85_005060, CXQ85_002820, CXQ85_003845, CXQ85_003884, CXQ85_002757
Zinc finger, GATA-type, and Cis-regulatory region sequence-specific DNA binding: CXQ85_001034, CXQ85_000924, CXQ85_001173, CXQ85_001443, CXQ85_001462, CXQ85_003582, CXQ85_003615, CXQ85_003501, CXQ85_003332, CXQ85_001910, CXQ85_002218, CXQ85_002322, CXQ85_002247, CXQ85_004310, CXQ85_004200, CXQ85_000581, CXQ85_000393, CXQ85_004573, CXQ85_005031, CXQ85_005043, CXQ85_004984, CXQ85_002807, CXQ85_004971, CXQ85_004981, CXQ85_005179, CXQ85_002587, CXQ85_002981, CXQ85_005060, CXQ85_002820, CXQ85_003845, CXQ85_002757
Zinc finger, GATA-type, and RNA polymerase II transcription regulatory region sequence-specific DNA binding: CXQ85_001034, CXQ85_001173, CXQ85_001443, CXQ85_001462, CXQ85_003582, CXQ85_003615, CXQ85_003501, CXQ85_003332, CXQ85_002218, CXQ85_002322, CXQ85_002247, CXQ85_004310, CXQ85_000581, CXQ85_000393, CXQ85_004573, CXQ85_005031, CXQ85_004984, CXQ85_002807, CXQ85_004981, CXQ85_005179, CXQ85_002981, CXQ85_002820, CXQ85_003845
Mixed, incl. Transcription factor GATA, and Methyltransferase domain: CXQ85_001034, CXQ85_001462, CXQ85_002322, CXQ85_002247, CXQ85_000393, CXQ85_005031, CXQ85_004984, CXQ85_002807, CXQ85_002981, CXQ85_003845
Transcription factor GATA, and BED zinc finger: CXQ85_001034, CXQ85_002322, CXQ85_000393, CXQ85_004984, CXQ85_002807
Mixed, incl. Fork head domain conserved site 2, and Homeobox, conserved site: CXQ85_001443, CXQ85_003582, CXQ85_003615, CXQ85_003332, CXQ85_002218, CXQ85_004310, CXQ85_005179
Mixed, incl. Helix loop helix domain, and Regulation of sulfur amino acid metabolic process: CXQ85_003495, CXQ85_002268, CXQ85_000251, CXQ85_000622, CXQ85_000565, CXQ85_002522, CXQ85_002709
Negative regulation of filamentous growth, and TEA/ATTS domain: CXQ85_001444, CXQ85_001896, CXQ85_000714, CXQ85_000790, CXQ85_004653
Mixed, incl. Positive regulation of nucleotide metabolic process, and Response to alkaline pH: CXQ85_003271, CXQ85_001369, CXQ85_004258, CXQ85_000271, CXQ85_002509, CXQ85_002760
ML-like domain, and Mannan endo-1,6-alpha-mannosidase: CXQ85_001438, CXQ85_001992, CXQ85_000360, CXQ85_002670, CXQ85_004800
RNA Polymerase II Transcription Elongation, and Transcription elongation factor complex: CXQ85_003196, CXQ85_001250, CXQ85_001499, CXQ85_001565, CXQ85_001248, CXQ85_003705, CXQ85_003341, CXQ85_003678, CXQ85_003474, CXQ85_003431, CXQ85_003312, CXQ85_003663, CXQ85_003612, CXQ85_001682, CXQ85_001797, CXQ85_001951, CXQ85_002564, CXQ85_002145, CXQ85_004244, CXQ85_000508, CXQ85_000509, CXQ85_000215, CXQ85_000341, CXQ85_005348, CXQ85_004791, CXQ85_000305, CXQ85_005341, CXQ85_002483, CXQ85_002704, CXQ85_002998, CXQ85_002905, CXQ85_004040, CXQ85_004068, CXQ85_004103, CXQ85_003085
RNA Polymerase II Transcription Elongation, and Nucleosome core: CXQ85_003196, CXQ85_001250, CXQ85_001499, CXQ85_001248, CXQ85_003705, CXQ85_003341, CXQ85_003678, CXQ85_003474, CXQ85_003312, CXQ85_003663, CXQ85_003612, CXQ85_001951, CXQ85_002564, CXQ85_002145, CXQ85_004244, CXQ85_000508, CXQ85_000509, CXQ85_000215, CXQ85_000341, CXQ85_005348, CXQ85_004791, CXQ85_005341, CXQ85_002483, CXQ85_002704, CXQ85_002998, CXQ85_002905, CXQ85_004040, CXQ85_004068, CXQ85_004103, CXQ85_003085
RNA Polymerase II Transcription Elongation, and Nucleosome core: CXQ85_003196, CXQ85_001250, CXQ85_001499, CXQ85_001248, CXQ85_003705, CXQ85_003341, CXQ85_003678, CXQ85_003474, CXQ85_003312, CXQ85_003663, CXQ85_003612, CXQ85_002564, CXQ85_002145, CXQ85_004244, CXQ85_000508, CXQ85_000509, CXQ85_000341, CXQ85_005348, CXQ85_004791, CXQ85_002483, CXQ85_002704, CXQ85_002998, CXQ85_002905, CXQ85_004040, CXQ85_004068
RNA polymerase II, core complex, and Cdc73/Paf1 complex: CXQ85_003196, CXQ85_001250, CXQ85_001499, CXQ85_001248, CXQ85_003341, CXQ85_003678, CXQ85_003474, CXQ85_003312, CXQ85_002145, CXQ85_004244, CXQ85_000341, CXQ85_004791, CXQ85_002483, CXQ85_002704, CXQ85_002998, CXQ85_002905, CXQ85_004068
RNA polymerase II, core complex: CXQ85_003196, CXQ85_001250, CXQ85_001499, CXQ85_001248, CXQ85_003474, CXQ85_002145, CXQ85_002483, CXQ85_002905
Cdc73/Paf1 complex: CXQ85_003341, CXQ85_003312, CXQ85_000341, CXQ85_002998, CXQ85_004068
TFIIS/LEDGF domain superfamily, and mRNA transcription: CXQ85_003705, CXQ85_003663, CXQ85_003612, CXQ85_005348, CXQ85_004040
RNA Polymerase II Promoter Escape: CXQ85_000893, CXQ85_003613, CXQ85_001771, CXQ85_002358, CXQ85_004295, CXQ85_004395, CXQ85_000149, CXQ85_002252, CXQ85_000476, CXQ85_000601, CXQ85_000759, CXQ85_000615, CXQ85_005224, CXQ85_004947, CXQ85_002541, CXQ85_005283, CXQ85_004812, CXQ85_002994, CXQ85_004790, CXQ85_002451, CXQ85_003006, CXQ85_002792, CXQ85_003048, CXQ85_003027, CXQ85_003067, CXQ85_003823
Transcription factor TFIIH holo complex, and DNA-templated transcriptional start site selection: CXQ85_002358, CXQ85_004295, CXQ85_000149, CXQ85_000476, CXQ85_000601, CXQ85_000759, CXQ85_000615, CXQ85_002541, CXQ85_002994, CXQ85_004790, CXQ85_002451, CXQ85_003006, CXQ85_003048, CXQ85_003027, CXQ85_003067
Transcription factor TFIIH core complex: CXQ85_002358, CXQ85_000476, CXQ85_000759, CXQ85_002994, CXQ85_004790, CXQ85_003027
DNA-templated transcriptional start site selection, and Transcription factor TFIIA complex: CXQ85_000149, CXQ85_000601, CXQ85_002451, CXQ85_003006, CXQ85_003048, CXQ85_003067
Transcription factor TFIID complex: CXQ85_000893, CXQ85_003613, CXQ85_001771, CXQ85_004395, CXQ85_002252, CXQ85_005224, CXQ85_004947, CXQ85_005283, CXQ85_004812, CXQ85_002792
Transcription factor TFIID complex: CXQ85_000893, CXQ85_003613, CXQ85_002252, CXQ85_004947, CXQ85_004812
Transcription factor TFIID complex: CXQ85_001771, CXQ85_004395, CXQ85_005224, CXQ85_005283, CXQ85_002792
RNA Polymerase III Transcription, and RNA polymerase I complex: CXQ85_000962, CXQ85_001209, CXQ85_000975, CXQ85_000934, CXQ85_001531, CXQ85_001134, CXQ85_003254, CXQ85_001123, CXQ85_001356, CXQ85_002447, CXQ85_004281, CXQ85_004420, CXQ85_000199, CXQ85_000242, CXQ85_004478, CXQ85_004877, CXQ85_004643, CXQ85_000473, CXQ85_004737, CXQ85_004590, CXQ85_000482, CXQ85_002786, CXQ85_003135, CXQ85_002988, CXQ85_002691, CXQ85_003870, CXQ85_003928, CXQ85_002930, CXQ85_003861
RNA polymerase III complex, and RNA Polymerase I Transcription Initiation: CXQ85_000962, CXQ85_001209, CXQ85_000934, CXQ85_001531, CXQ85_001134, CXQ85_002447, CXQ85_004281, CXQ85_004420, CXQ85_000199, CXQ85_004478, CXQ85_004877, CXQ85_004643, CXQ85_000473, CXQ85_004737, CXQ85_004590, CXQ85_000482, CXQ85_002786, CXQ85_003135, CXQ85_002988, CXQ85_002691, CXQ85_003870, CXQ85_002930
RNA polymerase III complex: CXQ85_000934, CXQ85_001134, CXQ85_004281, CXQ85_004877, CXQ85_004643, CXQ85_000473, CXQ85_004590, CXQ85_003135, CXQ85_002988, CXQ85_002691, CXQ85_003870
RNA polymerase III complex: CXQ85_000934, CXQ85_001134, CXQ85_004281, CXQ85_002988, CXQ85_002691, CXQ85_003870
RNA polymerase III complex: CXQ85_004877, CXQ85_004643, CXQ85_000473, CXQ85_004590, CXQ85_003135
RNA polymerase I complex: CXQ85_001209, CXQ85_001531, CXQ85_004420, CXQ85_000199, CXQ85_002786, CXQ85_002930
